AGORA2 Ruminococcus flavefaciens FD 1: Heme synthesis
Organism: Ruminococcus flavefaciens FD 1
7 reactions and 1 gene.

reaction | equation | compartment | EC | gene rule | PMID
Ferrochelatase, Cytosol | Fe2+ + Protoporphyrin => 2 proton + Protoheme | cytosol | - | - | -
glutamate-1-semialdehyde aminotransferase | L-Glutamate 1-semialdehyde <=> 5-Amino-4-oxopentanoate | cytosol | 5.4.3.8 | - | -
Porphobilinogen Synthase | 2 5-Amino-4-oxopentanoate => 2 Water + proton + Porphobilinogen | cytosol | 4.2.1.24 | - | -
Hydroxymethylbilane Synthase | Water + 4 Porphobilinogen => Hydroxymethylbilane + 4 Ammonium | cytosol | 2.5.1.61, 4.3.1.8 | - | -
Uroporphyrinogen-Iii Synthase | Hydroxymethylbilane => Water + Uroporphyrinogen III | cytosol | 4.2.1.75 | - | -
Uroporphyrinogen Decarboxylase (Uroporphyrinogen Iii) | 4 proton + Uroporphyrinogen III => 4 Carbon dioxide + Coproporphyrinogen III | cytosol | 4.1.1.37 | - | -
Coproporphyrinogen Oxidase (O2 Required) | Coproporphyrinogen III + 2 proton + O2 => 2 Carbon dioxide + 2 Water + Protoporphyrinogen IX | cytosol | 1.3.3.3 | g.2724.peg.715 | -